Central Metabolism in Mycobacterium shinjukuense CCUG 53584
Subsystem of EMBL GEMs Mycobacterium shinjukuense CCUG 53584, a genome-scale metabolic model of Mycobacterium shinjukuense CCUG 53584. It holds 3 reactions and 4 genes.
The model file names no subsystems; reactions are grouped by the subsystem or pathway that their identifiers have in BiGG, VMH, KEGG or MetaCyc, so a group may be only a fragment of its pathway.

- Myo-Inositol + NAD+ → H+ + NADH + 2-Inosose in the cytosol. Inositol 2-dehydrogenase (EC 1.1.1.18), encoded by WP_083046456.1.
- Acetoacetate + Succinyl-CoA → Acetoacetyl-CoA + Succinate in the cytosol. 3-oxoacid CoA-transferase (Succinyl-CoA: acetoacetate) (EC 2.8.3.5), encoded by WP_083046141.1 and WP_083046142.1.
- ATP + Phosphate + Pyruvate → AMP + H+ + Phosphoenolpyruvate + Diphosphate in the cytosol. Pyruvate,phosphate dikinase. (EC 2.7.9.1), encoded by WP_083049780.1.